Clusters of the STRING functional association network
Organism: Streptomyces canus

Mixed, incl. ABC transporter transmembrane region, and ABC-2 family transporter protein: KUN74712.1, KUN74713.1, KUN74714.1, KUN74715.1, KUN73267.1, KUN73268.1, KUN73269.1, KUN73058.1, KUN73059.1, KUN73060.1, KUN72718.1, KUN72719.1, KUN72742.1, KUN69962.1, KUN67237.1, KUN67238.1, KUN67239.1, KUN67240.1, KUN64489.1, KUN64490.1, KUN64491.1, KUN64492.1, KUN64493.1, KUN64494.1, KUN64495.1, KUN64496.1, KUN64497.1, KUN64498.1, KUN64499.1, KUN58401.1, KUN57678.1, KUN57679.1, KUN57729.1, KUN57680.1, KUN57681.1, KUN57682.1
Mixed, incl. ABC-2 family transporter protein, and ABC transporter transmembrane region: KUN73267.1, KUN73268.1, KUN73269.1, KUN73058.1, KUN73059.1, KUN73060.1, KUN64489.1, KUN64490.1, KUN64491.1, KUN64492.1, KUN64493.1, KUN64494.1, KUN64495.1, KUN64496.1, KUN64497.1, KUN64498.1, KUN64499.1, KUN57678.1, KUN57679.1, KUN57729.1, KUN57680.1, KUN57681.1, KUN57682.1
Mixed, incl. ABC-2 family transporter protein, and ABC-2 family transporter protein: KUN73267.1, KUN73268.1, KUN73269.1, KUN73058.1, KUN73059.1, KUN73060.1, KUN57678.1, KUN57679.1, KUN57729.1, KUN57680.1, KUN57681.1, KUN57682.1
Mixed, incl. ABC-2 family transporter protein, and Tetracyclin repressor-like, C-terminal domain: KUN57678.1, KUN57679.1, KUN57729.1, KUN57680.1, KUN57681.1, KUN57682.1
Mixed, incl. ABC-2 family transporter protein, and Lipoprotein localisation LolA/LolB/LppX: KUN73267.1, KUN73268.1, KUN73269.1, KUN73058.1, KUN73059.1, KUN73060.1
ABC transporter transmembrane region, and Signal transduction histidine kinase, ChrS: KUN64492.1, KUN64493.1, KUN64494.1, KUN64495.1, KUN64496.1, KUN64497.1, KUN64498.1, KUN64499.1
ABC transporter transmembrane region, and Peptide N-acetyl-beta-D-glucosaminyl asparaginase amidase A: KUN74712.1, KUN74713.1, KUN74714.1, KUN74715.1, KUN72718.1, KUN72719.1, KUN72742.1, KUN69962.1, KUN67237.1, KUN67238.1, KUN67239.1, KUN67240.1, KUN58401.1
Cysteine-type peptidase activity, and ABC transporter transmembrane region: KUN74712.1, KUN74713.1, KUN74714.1, KUN74715.1, KUN69962.1
Mixed, incl. Phosphoesterase family, and ABC-2 family transporter protein: KUN70208.1, KUN70209.1, KUN70210.1, KUN70211.1, KUN70212.1, KUN70213.1
Mixed, incl. Phosphate ion transport, and Polyphosphate kinase activity: KUN74833.1, KUN74049.1, KUN74050.1, KUN74207.1, KUN69900.1, KUN69971.1, KUN69972.1, KUN69973.1, KUN69974.1, KUN69975.1, KUN69976.1, KUN69977.1, KUN69978.1, ppk, KUN69979.1, KUN69980.1, KUN69981.1, pstB, KUN69985.1, KUN70029.1, KUN69986.1, KUN62159.1, KUN60386.1, KUN58164.1
Phosphate ion transport, and Polyphosphate kinase activity: KUN69900.1, ppk, KUN69979.1, KUN69980.1, KUN69981.1, pstB, KUN69985.1, KUN70029.1, KUN69986.1, KUN62159.1, KUN60386.1, KUN58164.1
Phosphate transport: KUN69900.1, pstB, KUN69985.1, KUN70029.1, KUN69986.1
Polyphosphate kinase activity, and CHAD domain: ppk, KUN69979.1, KUN69980.1, KUN69981.1, KUN60386.1
Mostly uncharacterized, incl. Anti-sigma factor, zinc-finger domain superfamily, and Cupin domain: KUN74833.1, KUN74049.1, KUN74050.1, KUN74207.1, KUN69971.1, KUN69972.1, KUN69973.1, KUN69974.1, KUN69975.1, KUN69976.1, KUN69977.1, KUN69978.1
Mixed, incl. Helix_turn_helix gluconate operon transcriptional repressor, and ABC transporter-like, ATP-binding domain: KUN74833.1, KUN74049.1, KUN74050.1, KUN69975.1, KUN69976.1, KUN69977.1, KUN69978.1
Oxidoreductase activity, acting on the aldehyde or oxo group of donors, disulfide as acceptor, and e3 binding domain: KUN74208.1, KUN74453.1, KUN74454.1, KUN74455.1, KUN74900.1, KUN74492.1, KUN74901.1, KUN74629.1, pckG, KUN73463.1, KUN72688.1, KUN72368.1, KUN72456.1, KUN70833.1, KUN70836.1, KUN70837.1, ppc, KUN68888.1, KUN69093.1, KUN67196.1, KUN64994.1, KUN64995.1, KUN64996.1, KUN65007.1, KUN65008.1, KUN65009.1, KUN61708.1, KUN61709.1, KUN60356.1, KUN59448.1, KUN58605.1, KUN58606.1, KUN58400.1, KUN58395.1, KUN58396.1
Mostly uncharacterized, incl. Protein of unknown function (DUF1048), and Transcription regulator PadR, N-terminal: KUN74528.1, KUN74529.1, KUN74530.1, KUN74531.1, KUN74532.1, KUN74533.1, KUN74903.1, KUN74602.1, KUN74603.1, KUN74604.1, KUN72828.1, KUN72829.1, KUN72830.1, KUN72831.1, KUN72832.1, KUN72959.1, KUN72662.1, KUN72663.1, KUN72606.1, KUN72607.1, KUN70795.1, KUN70000.1, KUN70001.1, KUN66982.1, KUN66983.1, KUN66984.1, KUN66450.1, KUN66451.1, KUN66452.1, KUN66569.1, KUN66454.1, KUN64576.1, KUN64577.1, KUN63905.1, KUN63271.1, KUN63272.1, KUN61401.1, KUN61402.1, KUN60430.1, KUN56030.1, KUN56031.1
Mostly uncharacterized, incl. Lipase (class 2), and Glyoxalase I, conserved site: KUN72828.1, KUN72829.1, KUN72830.1, KUN72831.1, KUN72832.1, KUN72959.1, KUN72662.1, KUN72663.1, KUN72606.1, KUN72607.1, KUN70795.1, KUN66982.1, KUN66983.1, KUN66984.1, KUN66450.1, KUN66451.1, KUN66452.1, KUN66569.1, KUN66454.1, KUN64576.1, KUN64577.1, KUN63905.1, KUN63271.1, KUN63272.1, KUN61401.1, KUN61402.1, KUN60430.1
Mostly uncharacterized, incl. Lipase (class 2), and Beta-lactamase, class-A: KUN72662.1, KUN72663.1, KUN72606.1, KUN72607.1, KUN70795.1, KUN66982.1, KUN66983.1, KUN66984.1, KUN64576.1, KUN64577.1, KUN63905.1, KUN63271.1, KUN63272.1, KUN61401.1, KUN61402.1, KUN60430.1
Mostly uncharacterized, incl. Beta-lactamase, class-A, and CAAX-box protein maturation: KUN72662.1, KUN72663.1, KUN72606.1, KUN72607.1, KUN70795.1, KUN64576.1, KUN64577.1, KUN63905.1, KUN63271.1, KUN63272.1, KUN60430.1
Mixed, incl. Transcription cis-regulatory region binding, and Sugar (and other) transporter: KUN64576.1, KUN64577.1, KUN63271.1, KUN63272.1, KUN60430.1
Oxidoreductase activity, acting on the aldehyde or oxo group of donors, disulfide as acceptor, and e3 binding domain: KUN74208.1, KUN74453.1, KUN74454.1, KUN74455.1, KUN74900.1, KUN74492.1, KUN74901.1, KUN74629.1, KUN73463.1, KUN72368.1, KUN72456.1, KUN70833.1, KUN70836.1, KUN70837.1, KUN69093.1, KUN64994.1, KUN64995.1, KUN64996.1, KUN65007.1, KUN65008.1, KUN65009.1, KUN61708.1, KUN61709.1, KUN59448.1, KUN58605.1, KUN58606.1, KUN58400.1, KUN58395.1, KUN58396.1
Mixed, incl. Lipase (class 2), and DNA glycosylase AlkZ-like: KUN66982.1, KUN66983.1, KUN66984.1, KUN61401.1, KUN61402.1
Mostly uncharacterized, incl. Glyoxalase I, conserved site, and Putative stress-induced transcription regulator: KUN72828.1, KUN72829.1, KUN72830.1, KUN72831.1, KUN72832.1, KUN72959.1, KUN66450.1, KUN66451.1, KUN66452.1, KUN66569.1, KUN66454.1
Mixed, incl. Glyoxalase I, conserved site, and Putative stress-induced transcription regulator: KUN72828.1, KUN72829.1, KUN72830.1, KUN72831.1, KUN72832.1, KUN72959.1
Oxidoreductase activity, acting on the aldehyde or oxo group of donors, disulfide as acceptor, and e3 binding domain: KUN74453.1, KUN74454.1, KUN74455.1, KUN74900.1, KUN74492.1, KUN74901.1, KUN74629.1, KUN73463.1, KUN72368.1, KUN70836.1, KUN70837.1, KUN64994.1, KUN64995.1, KUN64996.1, KUN65007.1, KUN65008.1, KUN65009.1, KUN61708.1, KUN61709.1, KUN59448.1, KUN58400.1, KUN58395.1, KUN58396.1
Mixed, incl. EamA domain, and Phosphoglycerate mutase family: KUN66450.1, KUN66451.1, KUN66452.1, KUN66569.1, KUN66454.1
Oxidoreductase activity, acting on the aldehyde or oxo group of donors, disulfide as acceptor, and e3 binding domain: KUN74453.1, KUN74454.1, KUN74455.1, KUN74900.1, KUN74492.1, KUN74901.1, KUN74629.1, KUN73463.1, KUN64994.1, KUN64995.1, KUN64996.1, KUN65007.1, KUN65008.1, KUN65009.1
Mixed, incl. Protein of unknown function (DUF1048), and FR47-like: KUN74528.1, KUN74529.1, KUN74530.1, KUN74531.1, KUN74532.1, KUN74533.1, KUN74903.1, KUN70000.1, KUN70001.1, KUN56030.1, KUN56031.1
Protein of unknown function (DUF1048): KUN74528.1, KUN74529.1, KUN74530.1, KUN56030.1, KUN56031.1
e3 binding domain, and acetyl-CoA biosynthetic process from pyruvate: KUN74900.1, KUN74492.1, KUN74901.1, KUN65007.1, KUN65008.1, KUN65009.1
Mixed, incl. MacB, ATP-binding domain, and ABC3 transporter permease protein domain: KUN74082.1, KUN74149.1, KUN73863.1, KUN73864.1, KUN73865.1, KUN73866.1, KUN73867.1, KUN73969.1, KUN73970.1, KUN72787.1, KUN72788.1, KUN72789.1, KUN72956.1, KUN72808.1, KUN72810.1, KUN72812.1, KUN72095.1, KUN72096.1, KUN71033.1, KUN70117.1, KUN70118.1, KUN70142.1, KUN70143.1, KUN69189.1, KUN64972.1, KUN64973.1, KUN65144.1, KUN65145.1, KUN65146.1, KUN63649.1, KUN63650.1, KUN63652.1, KUN63653.1, KUN63654.1, KUN63655.1, KUN62269.1, KUN61263.1, KUN61264.1, KUN61265.1, KUN60852.1, KUN60891.1, KUN60853.1, KUN60854.1, KUN60396.1, KUN60397.1, KUN60398.1, KUN59672.1, KUN59673.1, KUN58462.1, KUN58466.1, KUN58463.1, KUN58467.1, KUN56062.1, KUN56063.1, KUN56064.1
Mixed, incl. MacB, ATP-binding domain, and FtsX-like permease family: KUN74082.1, KUN74149.1, KUN73969.1, KUN73970.1, KUN72787.1, KUN72788.1, KUN72789.1, KUN72095.1, KUN72096.1, KUN71033.1, KUN70117.1, KUN70118.1, KUN70142.1, KUN70143.1, KUN69189.1, KUN64972.1, KUN64973.1, KUN65144.1, KUN65145.1, KUN65146.1, KUN63649.1, KUN63650.1, KUN63652.1, KUN63653.1, KUN63654.1, KUN63655.1, KUN62269.1, KUN60852.1, KUN60891.1, KUN60853.1, KUN60854.1, KUN60396.1, KUN60397.1, KUN60398.1, KUN59672.1, KUN59673.1, KUN58462.1, KUN58466.1, KUN58463.1, KUN58467.1, KUN56062.1, KUN56063.1, KUN56064.1
MacB, ATP-binding domain, and FtsX-like permease family: KUN74149.1, KUN73969.1, KUN73970.1, KUN72787.1, KUN72788.1, KUN72789.1, KUN72095.1, KUN72096.1, KUN70117.1, KUN70118.1, KUN70142.1, KUN70143.1, KUN69189.1, KUN64972.1, KUN64973.1, KUN65144.1, KUN65145.1, KUN65146.1, KUN63649.1, KUN63650.1, KUN63652.1, KUN63653.1, KUN63654.1, KUN63655.1, KUN60852.1, KUN60891.1, KUN60853.1, KUN60854.1, KUN60396.1, KUN60397.1, KUN60398.1, KUN58462.1, KUN58466.1, KUN58463.1, KUN58467.1, KUN56062.1, KUN56063.1, KUN56064.1
FtsX-like permease family, and MacB, ATP-binding domain: KUN74149.1, KUN73969.1, KUN73970.1, KUN72787.1, KUN72788.1, KUN72789.1, KUN72095.1, KUN72096.1, KUN70117.1, KUN70118.1, KUN70142.1, KUN70143.1, KUN69189.1, KUN64972.1, KUN64973.1, KUN65144.1, KUN65145.1, KUN65146.1, KUN60852.1, KUN60891.1, KUN60853.1, KUN60854.1, KUN58462.1, KUN58466.1, KUN58463.1, KUN58467.1, KUN56062.1, KUN56063.1, KUN56064.1
FtsX-like permease family, and MacB, ATP-binding domain: KUN74149.1, KUN73969.1, KUN73970.1, KUN72787.1, KUN72788.1, KUN72789.1, KUN72095.1, KUN72096.1, KUN70117.1, KUN70118.1, KUN70142.1, KUN70143.1, KUN69189.1, KUN64972.1, KUN64973.1, KUN65144.1, KUN65145.1, KUN65146.1
FtsX-like permease family, and MacB, ATP-binding domain: KUN74149.1, KUN73969.1, KUN73970.1, KUN72787.1, KUN72788.1, KUN72789.1, KUN72095.1, KUN72096.1, KUN69189.1, KUN65144.1, KUN65145.1, KUN65146.1
FtsX-like permease family, and MacB, ATP-binding domain: KUN74149.1, KUN72787.1, KUN72788.1, KUN72789.1, KUN69189.1
MacB-like periplasmic core domain, and MacB, ATP-binding domain: KUN70117.1, KUN70118.1, KUN70142.1, KUN70143.1, KUN64972.1, KUN64973.1
Mixed, incl. FtsX-like permease family, and MacB, ATP-binding domain: KUN60852.1, KUN60891.1, KUN60853.1, KUN60854.1, KUN58462.1, KUN58466.1, KUN58463.1, KUN58467.1
